detoxification of reactive carbonyls in chloroplasts

Organism: Helianthus annuus
Source: SunflowerCyc enzyme list, placed on PMN pathways by enzyme name (computationally predicted pathway/genome database)

Steps:
1. acrolein + NADPH + H+ <=> allyl alcohol + NADP+ (EC 1.1.1.54; ALLYL-ALCOHOL-DEHYDROGENASE-RXN)
   enzyme: acrolein aldehyde reductase, encoded by HanXRQChr16g0526761, HanXRQChr04g0125411, HanXRQChr09g0243001, HanXRQChr13g0406501, HanXRQChr14g0432141, HanXRQChr17g0539601, HanXRQChr17g0565531, HanXRQChr11g0339801
2. acrolein + NADPH + H+ => 1-propanal + NADP+ (EC 1.3.1; RXN-12281)
   enzyme: acrolein reductase, encoded by HanXRQChr10g0302461
3. H+ + methylglyoxal + NADPH => hydroxyacetone + NADP+ (EC 1.1.1.21; RXN0-4281)
   enzyme: methylglyoxal reductase, encoded by HanXRQChr16g0526761, HanXRQChr04g0110291, HanXRQChr04g0125411, HanXRQChr09g0243001, HanXRQChr13g0398061, HanXRQChr13g0406501, HanXRQChr12g0359591, HanXRQChr12g0359661, HanXRQChr12g0359511, HanXRQChr12g0359671, HanXRQChr14g0432141, HanXRQChr17g0539601, HanXRQChr17g0565531, HanXRQChr02g0054121, HanXRQChr02g0054131, HanXRQChr11g0339801
4. (Z)-3-hexanal + NADPH + H+ => (Z)-hex-3-en-ol + NADP+ (EC 1.1.1; RXN-12300)
   enzyme: cis-3-hexenal reducatase, encoded by HanXRQChr04g0110291, HanXRQChr13g0398061, HanXRQChr12g0359591, HanXRQChr12g0359661, HanXRQChr12g0359511, HanXRQChr12g0359671, HanXRQChr02g0054121, HanXRQChr02g0054131
5. (E)-2-hexenal + NADPH + H+ => (E)-2-hexenol + NADP+ (EC 1.1.1.2; RXN-12299)
   enzyme: trans-2-hexenal reductase, encoded by HanXRQChr16g0526761, HanXRQChr04g0110291, HanXRQChr04g0125411, HanXRQChr09g0243001, HanXRQChr13g0398061, HanXRQChr13g0406501, HanXRQChr12g0359591, HanXRQChr12g0359661, HanXRQChr12g0359511, HanXRQChr12g0359671, HanXRQChr14g0432141, HanXRQChr17g0539601, HanXRQChr17g0565531, HanXRQChr02g0054121, HanXRQChr02g0054131, HanXRQChr11g0339801
6. (E)-2-pentenal + NADPH + H+ => (E)-2-pentenol + NADP+ (EC 1.1.1; RXN-12297)
   enzyme: trans-2-pentenal reductase, encoded by HanXRQChr16g0526761, HanXRQChr04g0110291, HanXRQChr04g0125411, HanXRQChr09g0243001, HanXRQChr13g0398061, HanXRQChr13g0406501, HanXRQChr12g0359591, HanXRQChr12g0359661, HanXRQChr12g0359511, HanXRQChr12g0359671, HanXRQChr14g0432141, HanXRQChr17g0539601, HanXRQChr17g0565531, HanXRQChr02g0054121, HanXRQChr02g0054131, HanXRQChr11g0339801
7. trans-4-hexen-3-one + NADPH + H+ => hexan-3-one + NADP+ (EC 1.3.1; RXN-12296)
   enzyme: trans-4-hexen-3-one reductase, encoded by HanXRQChr10g0302461
8. pent-1-en-3-one + NADPH + H+ => 1-pentan-3-one + NADP+ (EC 1.3.1; RXN-12295)
   enzyme: 1-penten-3-one reductase, encoded by HanXRQChr10g0302461
9. but-1-en-3-one + NADPH + H+ => butan-2-one + NADP+ (EC 1.3.1; RXN-12293)
   enzyme: but-1-en-3-one reductase, encoded by HanXRQChr10g0302461
10. (Z)-but-2-enal + NADPH + H+ => 1-butanal + NADP+ (EC 1.3.1; RXN-12292)
   enzyme: crotonaldehyde redutase, encoded by HanXRQChr10g0302461

Genes (17): HanXRQChr16g0526761, HanXRQChr04g0125411, HanXRQChr09g0243001, HanXRQChr13g0406501, HanXRQChr14g0432141, HanXRQChr17g0539601, HanXRQChr17g0565531, HanXRQChr11g0339801, HanXRQChr10g0302461, HanXRQChr04g0110291, HanXRQChr13g0398061, HanXRQChr12g0359591, HanXRQChr12g0359661, HanXRQChr12g0359511, HanXRQChr12g0359671, HanXRQChr02g0054121, HanXRQChr02g0054131

Identifier: PWY-6786
Synonyms: detoxification of small reactive electrophile species in chloroplasts
Pathway class: Metabolic Clusters; Detoxification
Linked pathways: (Z)-3-hexanal -> lipid peroxidation; (E)-2-pentenal -> lipid peroxidation; pent-1-en-3-one -> lipid peroxidation; (E)-2-hexenal -> lipd peroxidation; trans-4-hexen-3-one -> lipid peroxidation; but-1-en-3-one -> lipid peroxidation; (Z)-but-2-enal -> lipid peroxidation; acrolein -> lipid peroxidation
Evidence in the reference record: author statement, experimental
References: PMID 21169366, 19616008

Summary (from the reference record of this pathway):
General Background Oxidative stress in plants often occurs in response to biotic and abiotic stresses. The reactive oxygen species that form under oxidative stress can damage numerous biomolecules, including proteins and lipids. The chloroplast, an organelle often subject to oxidative stress, contains a high proportion of linolenic and linoleic acids in its membrane. When these prevalent fatty acids undergo lipid peroxidation, a variety of short-chain carbonyls may be formed. A subset of these, α,β-unsaturated carbonyls, such as acrolein are known to cause damage to cells and tissues. In chloroplasts, this damage can threaten to disrupt to vital process of photosynthesis [PMID 18538576, 19578873, 12694595]. Therefore, several mechnisms for detoxifying these reactive carbonyl compounds are present in chloroplasts [PMID 21169366]. Glutathione-S-transferase (GST)-based modification of toxic compounds is one robust system that is supported by high levels of glutathione in the chloroplast. But, there is evidence that compounds such as acrolein reduce the rate of photosynthesis when glutathione needed for detoxification in not available to allow the function of several Calvin cycle enzymes [PMID 19578873]. The NADPH-dependent set of reactions depicted in this metabolic cluster provide another means for reducing the toxicity of reactive eletrophilic carbonyl compounds in the chloroplast [PMID 21169366, 19616008]. Similar pathways for detoxification are likely to exist in the mitochondria and cytosol, but, they will be carried out by a set of related enzymes present in those compartments [PMID 21169366]. About This Pathway Two different type of enzymatic activities that can be used to minimize the threat posed by reactive carbonyl compounds are shown in this metabolic cluster. AOR acts to reduce the the unsaturated bond on α,β-unsaturated carbonyls, leading to the production of saturated ketones and aldehydes. Although the action of this enzyme is important, it cannot detoxify the whole assortment of reactive carbonyl compounds on its own. First, it does not show strong activity against α,β-unsaturated carbonyls that have more than 5 carbons. Second, the saturated aldehydes produced by AOR can also be dangerous to the plant. Therefore, additional enzymes with over-lapping substrate specificities, namely, a chloroplastic aldo-keto reductase and chloroplastic aldehyde reductase contribute to the protection of this organelle by reducing the carbonyl groups on toxic compounds to yield the corresponding alcohols [PMID 21169366, 19616008].
